C1GalTA
Organism: Drosophila melanogaster
Protein name: Glycoprotein-N-acetylgalactosamine 3-beta-galactosyltransferase 1

Ligands in cell-cell communication lists:
- BthD (Selenoprotein BthD): listed by FlyPhoneDB2; other; low rank; prediction